Galactose metabolism in Acinetobacter equi

Class: Carbohydrate metabolism. Proteins placed by automatic annotation (unreviewed entries).

Member: UDP-glucose 4-epimerase (EC 5.1.3.2). Genes: AOY20_03675 (A0A0N9VU87)
  UDP-alpha-D-glucose = UDP-alpha-D-galactose [RHEA:22168]
